Pyruvate fermentation to lactate in Streptohalobacillus salinus

Class: Fermentation. Proteins placed by automatic annotation (unreviewed entries).

Sub-pathway: (S)-lactate from pyruvate
Step 1 of 1: L-lactate dehydrogenase (EC 1.1.1.27). Genes: ldh (DES38_101149, A0A2V3WHK7)
  (S)-lactate + NAD(+) = pyruvate + NADH + H(+) [RHEA:23444]
